Organism: Alternaria alternata. Proteins placed by automatic annotation (unreviewed entries).

Sub-pathway: 3,4-dihydroxybenzoate from 3-dehydroquinate
Step 1 of 2: 3-dehydroquinate dehydratase (EC 4.2.1.10). Genes: qutE (CC77DRAFT_1022646, A0A177DEU3)
  3-dehydroquinate = 3-dehydroshikimate + H2O [RHEA:21096]

Pathway: 3,4-dihydroxybenzoate biosynthesis (aromatic compound metabolism) in Alternaria alternata.
